Biosynthesis of various plant secondary metabolites - Corynebacterium imitans
KEGG pathway cii00999
Organism: Corynebacterium imitans (Prokaryotes > Bacteria > Actinomycetota > Corynebacterium)
Projected from a reference pathway through KEGG orthologs, so not all of it need apply to this organism.
Only part of this genome's gene assignments is listed here.
Class: Metabolism > Biosynthesis of other secondary metabolites

[Reactions]
  L-Methionine => S-Adenosyl-L-methionine. Orthophosphate + Diphosphate + S-Adenosyl-L-methionine <=> ATP + L-Methionine + H2O (R00177, EC 2.5.1.6). Catalysed by S-adenosylmethionine synthetase: CIMIT_06760.
